Lipoprotein biosynthesis (diacylglyceryl transfer) in Avrilella dinanensis

Class: Protein modification. Proteins placed by automatic annotation (unreviewed entries).

Member: phosphatidylglycerol--prolipoprotein diacylglyceryl transferase (EC 2.5.1.145). Genes: lgt (CDL10_07245, A0A2M9R6L4)
  L-cysteinyl-[prolipoprotein] + a 1,2-diacyl-sn-glycero-3-phospho-(1'-sn-glycerol) = an S-1,2-diacyl-sn-glyceryl-L-cysteinyl-[prolipoprotein] + sn-glycerol 1-phosphate + H(+) [RHEA:56712]
